Organism: Oryza alta
Source: MapMan bin assignment (PLAZA 5.0)

Genes assigned to this bin (4):
GWHGAZTO000385, GWHGAZTO022017, GWHGAZTO047035, GWHGAZTO093818

MapMan bin: Lipid metabolism > lipid degradation > fatty acid degradation > glyoxylate cycle > aconitase
Identifier: 5.7.3.6.2
Parent bin: Lipid metabolism > lipid degradation > fatty acid degradation > glyoxylate cycle
